Riboflavin biosynthesis in Neobacillus bataviensis

Class: Cofactor biosynthesis. Proteins placed by automatic annotation (unreviewed entries).

Sub-pathway: 2-hydroxy-3-oxobutyl phosphate from D-ribulose 5-phosphate
Step 1 of 1: 3,4-dihydroxy-2-butanone-4-phosphate synthase (EC 4.1.99.12). Genes: ribB (FB550_101365, A0A561DYC7)
  D-ribulose 5-phosphate = (2S)-2-hydroxy-3-oxobutyl phosphate + formate + H(+) [RHEA:18457]

Sub-pathway: 5-amino-6-(D-ribitylamino)uracil from GTP
Step 1 of 4: GTP cyclohydrolase II (EC 3.5.4.25). Genes: FB550_12828 (A0A561CD52), FB550_103288 (A0A561DP19)
  GTP + 4 H2O = 2,5-diamino-6-hydroxy-4-(5-phosphoribosylamino)-pyrimidine + formate + 2 phosphate + 3 H(+) [RHEA:23704]
Step 2 of 4: diaminohydroxyphosphoribosylaminopyrimidine deaminase (EC 3.5.4.26); 5-amino-6-(5-phosphoribosylamino)uracil reductase (EC 1.1.1.193). Genes: FB550_103289 (A0A561DP29)
  2,5-diamino-6-hydroxy-4-(5-phosphoribosylamino)-pyrimidine + H2O + H(+) = 5-amino-6-(5-phospho-D-ribosylamino)uracil + NH4(+) [RHEA:21868]
  5-amino-6-(5-phospho-D-ribitylamino)uracil + NADP(+) = 5-amino-6-(5-phospho-D-ribosylamino)uracil + NADPH + H(+) [RHEA:17845]

Sub-pathway: riboflavin from 2-hydroxy-3-oxobutyl phosphate and 5-amino-6-(D-ribitylamino)uracil
Step 1 of 2: 6,7-dimethyl-8-ribityllumazine synthase (EC 2.5.1.78). Genes: ribH (FB550_101364, A0A561DYA1)
  (2S)-2-hydroxy-3-oxobutyl phosphate + 5-amino-6-(D-ribitylamino)uracil = 6,7-dimethyl-8-(1-D-ribityl)lumazine + phosphate + 2 H2O + H(+) [RHEA:26152]
